Glucan Metabolism in Thermus igniterrae ATCC 700962
Subsystem of EMBL GEMs Thermus igniterrae ATCC 700962, a genome-scale metabolic model of Thermus igniterrae ATCC 700962. It holds 3 reactions and 1 gene.
The model file names no subsystems; reactions are grouped by the subsystem or pathway that their identifiers have in BiGG, VMH, KEGG or MetaCyc, so a group may be only a fragment of its pathway.

- 249 H2O + Beta-1,3/1,4-glucan (Barley, n=1500, Glc beta1->3,4 Glc) -> 250 Beta-1,3/1,4-glucan (Barley, n=6, Glc beta1->3,4 Glc) in the extracellular space. Glucan hydrolysis by beta-1,4- and beta-1,3 glucosidase, encoded by WP_018111095.1.
- 309 H2O + Beta-1,3/1,4-glucan (Barley, n=1500, Glc beta1->3,4 Glc) -> 180 Beta-1,3/1,4-glucan (Barley, n=4, Glc beta1->3,4 Glc) + 130 Beta-1,3/1,4-glucan (Barley, n=6, Glc beta1->3,4 Glc) in the extracellular space. Glucan hydrolysis by beta-1,4- and beta-1,3 glucosidase, encoded by WP_018111095.1.
- 374 H2O + Beta-1,3/1,4-glucan (Barley, n=1500, Glc beta1->3,4 Glc) -> 375 Beta-1,3/1,4-glucan (Barley, n=4, Glc beta1->3,4 Glc) in the extracellular space. Glucan hydrolysis by beta-1,4- and beta-1,3 glucosidase, encoded by WP_018111095.1.